Menaquinone biosynthesis in Mycobacterium helveticum

Class: Quinol/quinone metabolism. Proteins placed by automatic annotation (unreviewed entries).

Sub-pathway: menaquinol from 1,4-dihydroxy-2-naphthoate
Step 1 of 2: 1,4-dihydroxy-2-naphthoate polyprenyltransferase (EC 2.5.1.74). Genes: menA (FPZ47_23700, A0A557XCY7)
  an all-trans-polyprenyl diphosphate + 1,4-dihydroxy-2-naphthoate + H(+) = a 2-demethylmenaquinol + CO2 + diphosphate [RHEA:26478]
Step 2 of 2: demethylmenaquinone methyltransferase (EC 2.1.1.163). Genes: menG (FPZ47_17275, A0A557XLU2), ubiE (FPZ47_05550, A0A557XYK9)
  a 2-demethylmenaquinol + S-adenosyl-L-methionine = a menaquinol + S-adenosyl-L-homocysteine + H(+) [RHEA:42640]

Not placed at a step:
Member: o-succinylbenzoate synthase (EC 4.2.1.113). Genes: menC (FPZ47_17310, A0A557XLU8)
  (1R,6R)-6-hydroxy-2-succinyl-cyclohexa-2,4-diene-1-carboxylate = 2-succinylbenzoate + H2O [RHEA:10196]
Member: 2-succinyl-5-enolpyruvyl-6-hydroxy-3-cyclohexene-1-carboxylic-acid synthase (EC 2.2.1.9). Genes: menD (FPZ47_17295, A0A557XLU1)
  isochorismate + 2-oxoglutarate + H(+) = 5-enolpyruvoyl-6-hydroxy-2-succinyl-cyclohex-3-ene-1-carboxylate + CO2 [RHEA:25593]
Member: 1,4-dihydroxy-2-naphthoyl-CoA synthase (EC 4.1.3.36). Genes: menB (FPZ47_17335, A0A557XLV2)
  2-succinylbenzoyl-CoA + H(+) = 1,4-dihydroxy-2-naphthoyl-CoA + H2O [RHEA:26562]
